A KEGG organism pathway
Organism: Castellaniella ginsengisoli (Prokaryotes > Bacteria > Betaproteobacteria > Castellaniella)
The steps and any description are KEGG's general ones. This genome's genes are matched to them by orthology.

Reactions
- L-Glutamate => L-Glutamyl 5-phosphate. ATP + L-Glutamate <=> ADP + L-Glutamyl 5-phosphate (R00239, EC 2.7.2.11). Catalysed by glutamate 5-kinase: proB (ABRZ00_06545).
- L-Glutamyl 5-phosphate => L-Glutamate 5-semialdehyde. L-Glutamate 5-semialdehyde + Orthophosphate + NADP+ <=> L-Glutamyl 5-phosphate + NADPH + H+ (R03313, EC 1.2.1.41). Catalysed by glutamate-5-semialdehyde dehydrogenase: ABRZ00_01720.

This pathway is Carbapenem biosynthesis - Castellaniella ginsengisoli.
KEGG pathway cgin00332
Class: Metabolism > Biosynthesis of other secondary metabolites
